Caprolactam degradation - Sinorhizobium sp. CCBAU 05631
KEGG pathway sino00930
Organism: Sinorhizobium sp. CCBAU 05631 (Prokaryotes > Bacteria > Alphaproteobacteria > Sinorhizobium)
Genes are placed on KEGG's reference pathway by orthology. The organism may not use every step.
Class: Metabolism > Xenobiotics biodegradation and metabolism

[Reactions]
  epsilon-Caprolactone => 6-Hydroxyhexanoic acid. epsilon-Caprolactone + H2O <=> 6-Hydroxyhexanoic acid (R03751, EC 3.1.1.17). Catalysed by gluconolactonase: SS05631_b52480, SS05631_b63520.
  5-Carboxy-2-pentenoyl-CoA => (3S)-3-Hydroxyadipyl-CoA. 5-Carboxy-2-pentenoyl-CoA + H2O <=> (3S)-3-Hydroxyadipyl-CoA (R06942, EC 4.2.1.17). Catalysed by enoyl-CoA hydratase: SS05631_c41570; 3-hydroxyacyl-CoA dehydrogenase / enoyl-CoA hydratase / 3-hydroxybutyryl-CoA epimerase: SS05631_c01580.
  (3S)-3-Hydroxyadipyl-CoA => 3-Oxoadipyl-CoA. (3S)-3-Hydroxyadipyl-CoA + NAD+ <=> 3-Oxoadipyl-CoA + NADH + H+ (R06941, EC 1.1.1.35). Catalysed by 3-hydroxyacyl-CoA dehydrogenase / enoyl-CoA hydratase / 3-hydroxybutyryl-CoA epimerase: SS05631_c01580.

[Compounds on the reference map, across all species]
Cyclohexanone; Cyclohexylamine; Cyclohexanol; 2-Hydroxycyclohexan-1-one; N-(6-Aminohexanoyl)-6-aminohexanoate; epsilon-Caprolactone; 3-Oxoadipyl-CoA; 6-Aminohexanoate; Cyclohexylsulfamate; 6-Hydroxyhexan-6-olide; trans-1,2-Cyclohexanediol; 1,8-Diazacyclotetradecane-2,9-dione; Adipate semialdehyde; 6-Hydroxyhexanoic acid; Adipate; Cyclohexane-1,2-dione; epsilon-Caprolactam; Cyclohexane; N-Cyclohexylformamide; Cyclohexyl isocyanide; cis-1,2-Cyclohexanediol; Adipyl-CoA; 5-Carboxy-2-pentenoyl-CoA; (3S)-3-Hydroxyadipyl-CoA; [N-(6-Aminohexanoyl)]n; 6-Aminohexanoate cyclic oligomer

[Related pathways]
  Benzoate degradation
